Organism: Rattus norvegicus (translated from human by orthology)

Regulation collected from pathway and interaction resources:
- Bad (Bcl2-associated agonist of cell death) inhibits (majority of sources) or activates [this gene product] [BioGRID, CA1, Cui2007, ELM, HINT, HPRD, HuRI, InnateDB, IntAct, KEGG, KEGG-MEDICUS, Lit-BM-17, MPPI, Macrophage, NetPath, SIGNOR, SPIKE, TCRcuration, Wang; PMID 11206074, 11494146, 8929531, 9305851, 9388232, 10611223, 10620799, 11077446, 11583631, 15131699, 15574335, 15694340, 15721256, 15897871, 18628207, 19427857, 19667065, 20603619, 20837658, 26264872, 26871637, 29997244, 31467278, 33961781, 37398436, 7834748, 9389483, 11483855, 16697956, 22705850, 25416956, 21988832, 25241761, 31515488, 32296183, 32814053, 12115603, 15705582, 26186194, 9824152, 9372935, 11907096, 16189514, 23109003]
- Bcl2l11 (Bcl-2-like protein 11) inhibits [this gene product] [Cui2007, HINT, HPRD, HuRI, IntAct, KEGG, KEGG-MEDICUS, Lit-BM-17, SIGNOR, SPIKE, Wang; PMID 11583631, 14596824, 15694340, 17525735, 19726685, 21671007, 23151250, 25907960, 28970875, 29149594, 33961781, 9731710, 10198631, 11859372, 16697956, 9430630, 32296183, 16260615, 17289999, 19427863, 20836993, 21199865, 22516262, 23245996, 26186194, 27013495, 18498746, 17145710]
- F7EQF3 activates [this gene product] [BioGRID, Cui2007, ELM, HINT, HPRD, HuRI, InnateDB, IntAct, Lit-BM-17, SPIKE, Wang; PMID 11175750, 34098062, 9020082, 10085290, 10224090, 11283018, 14596824, 15901672, 22515821, 27198225, 29997244, 31467278, 33961781, 37398436, 9027312, 15292519, 22705850, 16189514, 19060904, 23055042, 23680104, 31515488, 32296183, 32814053, 17446862, 20836993, 22516262]
- Akt1 (RAC-alpha serine/threonine-protein kinase) activates [this gene product] [ACSN, Wang; PMID 10722653, 10949026, 11715018, 11756412, 11923280, 15169778, 15808505, 16697215, 17052453, 17680028, 18372248, 18570873, 18636226, 20138985, 20214616, 20398329, 20832730, 9812896]
- Becn1 (Beclin-1) acts on [this gene product] [ARN, BioGRID, ELM, HINT, HPRD, InnateDB, IntAct, LMPID, Lit-BM-17, SPIKE; PMID 17659302, 18628207, 18641390, 19049976, 19713971, 9765397, 33931087, 17337444, 17446862, 19180116, 24141421, 30626284, 33961781, 24443581, 24115198, 22219388, 16713569]
- Bid inhibits [this gene product] [DIP, HINT, HPRD, IntAct, Lit-BM-17, SIGNOR, SPIKE; PMID 24814347, 27159560, 11583631, 15574335, 15694340, 15721256, 25907960, 33961781, 16697956, 19074440, 25241761, 14963330, 17289999, 22464442, 9727492, 16189514]
- Bik inhibits [this gene product] [BioGRID, Cui2007, HINT, HPRD, HuRI, InnateDB, IntAct, Lit-BM-17, SIGNOR, SPIKE, Wang; PMID 11342619, 15694340, 15721256, 26871637, 9027312, 12853473, 16697956, 9525867, 22705850, 16189514, 27107012, 31515488, 32296183, 7478623]
- Pink1 (Serine/threonine-protein kinase PINK1, mitochondrial) activates [this gene product] [KEGG, PhosphoSite, Sparser; PMID 12633850, 17369848, 18974096, 20363734, 21840391, 22617334, 23953109, 24013390, 26188358, 27398719, 28486788, 31367011, 34064109]
- Tp53 (Cellular tumor antigen p53) inhibits [this gene product] [BioGRID, Cui2007, DIP, HINT, HPRD, IntAct, Lit-BM-17, SPIKE, Wang; PMID 24474649, 24814347, 12667443, 14963330, 16151013, 20837658, 30683842, 21900206, 26556313, 16713569]
- Bmf (Bcl-2-modifying factor) inhibits [this gene product] [Cui2007, HINT, HPRD, HuRI, IntAct, SPIKE, Wang; PMID 15694340, 15721256, 26871637, 37560128, 16697956, 25416956, 32296183, 11546872]
- A6HJ62 activates [this gene product] [ACSN, SPIKE, Wang; PMID 10428030, 10428780, 10435632, 11756417, 19211554, 10652277, 11085453]
- A0A8I6AJ02 inhibits [this gene product] [Cui2007, HINT, HPRD, Lit-BM-17, Wang; PMID 18835031, 33961781, 11583631, 14980220, 26186194]
- Mapk8 inhibits [this gene product] [HPRD, InnateDB, KEGG, Lit-BM-17, PhosphoNetworks, PhosphoPoint, PhosphoSite, SIGNOR, SPIKE, iPTMnet, phosphoELM; PMID 15733859, 10617621, 12633850, 25241761, 18471544]
- Nfkb1 activates [this gene product] [ACSN, Wang; PMID 10428030, 10428780, 10435632, 11756417, 19211554]
- Stat5b activates [this gene product] [ACSN, Wang; PMID 10428030, 10428780, 10435632, 11756417, 19211554]
- A0A0G2JTH3 acts on [this gene product] [HPRD, Lit-BM-17, REACH, SPIKE; PMID 9539746, 25241761, 29242808, 16189514]
- A6JJR8 acts on [this gene product] [PhosphoSite, REACH, iPTMnet, phosphoELM; PMID 27398719, 28481930, 33498615]
- Bcap31 activates [this gene product] [BioGRID, CA1, Cui2007, HPRD, SPIKE, Wang; PMID 12594175, 9334338, 17145710]
- Bnip3l inhibits [this gene product] [Cui2007, HPRD, SPIKE, Wang; PMID 10467396, 9973195, 16189514]
- Fkbp8 (Peptidyl-prolyl cis-trans isomerase FKBP8) activates [this gene product] [HPRD, SPIKE; PMID 12510191, 15733859, 16189514]
- Mtor acts on [this gene product] [IntAct, Sparser; PMID 20080789, 23332779, 31921637]
- Plk1 acts on [this gene product] [PhosphoSite, REACH, iPTMnet, phosphoELM; PMID 27398719, 28481930, 33498615]
- Plk3 (Serine/threonine-protein kinase PLK3) activates [this gene product] [PhosphoSite, REACH, RLIMS-P, SIGNOR, Sparser, dbPTM, iPTMnet; PMID 21336504, 21840391, 33498615]
- A0A8I6A7F7 inhibits [this gene product] [Cui2007, HPRD, SPIKE, Wang; PMID 11060313, 16713569]
- A0A8I6GLQ0 inhibits [this gene product] [Cui2007, HPRD, SPIKE, Wang; PMID 11060313, 16713569]
- A6HYV6 inhibits [this gene product] [Cui2007, HPRD, Lit-BM-17, MPPI, SPIKE, Wang; PMID 10620799, 16189514]
- Bnip3 inhibits [this gene product] [Cui2007, HPRD, Lit-BM-17, SPIKE, Wang; PMID 10625696, 16189514]
- Cdk1 (Cyclin-dependent kinase 1) inhibits [this gene product] [PhosphoSite, SIGNOR, Sparser, dbPTM; PMID 31936510, 19917720]
- Cdk2 activates [this gene product] [REACH, RLIMS-P, SIGNOR, Sparser; PMID 27226901, 27239332]
- Prkn inhibits [this gene product] [HINT, SIGNOR; PMID 28038320, 32088314]
- Siva1 (Apoptosis regulatory protein Siva) inhibits [this gene product] [BioGRID, CA1, Cui2007, HINT, HPRD, KEGG, SPIKE, Wang; PMID 14739602, 12011449]
- A6IW61 inhibits [this gene product] [SIGNOR; PMID 19488402]
- Capn1 inhibits [this gene product] [HPRD, SPIKE; PMID 12000759]
- Capn2 (Calpain-2 catalytic subunit) inhibits [this gene product] [SPIKE; PMID 12000759]
- Cdkn2b (Cyclin-dependent kinase 4 inhibitor B) inhibits [this gene product] [SPIKE; PMID 19049976]
- Cryab (Alpha-crystallin B chain) inhibits [this gene product] [Cui2007, HPRD, Wang; PMID 14752512]
- D4A5V8 acts on [this gene product] [PhosphoSite, iPTMnet, phosphoELM; PMID 10617621]
- Fus inhibits [this gene product] [SPIKE; PMID 18471544]
- Rnf183 inhibits [this gene product] [SIGNOR; PMID 29507230]
- Spns1 inhibits [this gene product] [HPRD, SPIKE; PMID 12815463]
- Signalling regulators without a cited paper, each activates [this gene product]: A0A8I6AM23, A6I5C4, Atf2, Gata1, Il2, Il2rb, Il2rg, Jak3, Jun, Lck, Mapk1, Mapk3, Nfkb2, Nmi, Pik3ca, Prkaca, Rela [Wang]; Akt3 [KEGG, Wang]
- Signalling regulators without a cited paper, each inhibits [this gene product]: Casp3 [Cui2007, Wang]; Ctsc, Lrp1, Smc3 [KEGG]
- Signalling regulators without a cited paper, each acts on [this gene product]: Gsk3a, Gsk3b, Mapkapk2 [PhosphoSite, iPTMnet, phosphoELM]
- Nfkb1 activates (majority of sources) or inhibits [this gene product] [ExTRI, KEGG, RegNetwork, TRED, TRRUST, DoRothEA confidence A; PMID 10585435, 10733571, 10925251, 11756417, 11992002, 12176906, 12226754, 14739605, 14978135, 15231833, 15756023, 15856023, 15986355, 16453001, 16904634, 17673602, 18222423, 18223231, 20066113, 9439816]
- Rela activates (majority of sources) or inhibits [this gene product] [ExTRI, IntAct, KEGG, NTNU.Curated, RegNetwork, TFactS, TRED, TRRUST, DoRothEA confidence A; PMID 10585435, 10733571, 10925251, 12226754, 14739605, 14978135, 15231833, 15756023, 15856023, 15986355, 16453001, 16904634, 17673602, 18223231, 19706766, 20066113, 20585448, 21722408, 9439816]
- A6HJ62 induces transcription of [this gene product] [DoRothEA-A, ExTRI, KEGG, KEGG-MEDICUS, RegNetwork, SIGNOR, TFactS, TRED, TRRUST, DoRothEA confidence A; PMID 10428030, 10428780, 10435632, 10727459, 10964754, 10979976, 11731240, 11756417, 12946994, 15545372, 15626738, 16214938, 19339209, 20585448]
- Tp53 (Cellular tumor antigen p53) inhibits (majority of sources) or activates [this gene product] [ExTRI, GEREDB, KEGG, PAZAR, RegNetwork, TRED, TRRUST, DoRothEA confidence A; PMID 11713302, 11713584, 12705879, 18172861, 22869582, 23519249, 9000137, 9582400, 9989972]
- Jun (Transcription factor Jun) induces transcription of [this gene product] [ExTRI, NTNU.Curated, TRRUST, DoRothEA confidence D; PMID 11278399, 11332715, 15789036, 16911523]
- A0A0G2JSI8 induces transcription of [this gene product] [ExTRI, HTRIdb; PMID 18196538, 21310825, 20610535]
- Creb1 (Cyclic AMP-responsive element-binding protein 1) induces transcription of [this gene product] [GEREDB, SIGNOR; PMID 11450946, 16205321, 18830594]
- Ets2 induces transcription of [this gene product] [ExTRI, NTNU.Curated; PMID 10082528, 19179380, 19411629]
- Stat5b induces transcription of [this gene product] [ExTRI, KEGG, KEGG-MEDICUS, TFactS, TRRUST, DoRothEA confidence A; PMID 11756417, 20585448, 22729867]
- A6HC66 induces transcription of [this gene product] [GEREDB, TFe, DoRothEA confidence A; PMID 17558861, 19211554]
- Ets1 induces transcription of [this gene product] [ExTRI, NTNU.Curated, PAZAR, DoRothEA confidence D; PMID 11278399, 19411629]
- Foxo1 (Forkhead box protein O1) induces transcription of [this gene product] [ExTRI, GEREDB, NTNU.Curated; PMID 10871843, 15059979]
- Gata1 (Erythroid transcription factor) induces transcription of [this gene product] [ExTRI, HTRI, HTRIdb, NTNU.Curated, DoRothEA confidence D; PMID 10381501, 17420275]
- Nr3c1 induces transcription of [this gene product] [ENCODE-proximal, ExTRI, NTNU.Curated; PMID 12637494, 21723861]
- A0A8I5ZY95 induces transcription of [this gene product] [GEREDB, HOCOMOCO, JASPAR, RegNetwork, TRED, DoRothEA confidence C; PMID 20142358]
- Bcl6 represses transcription of [this gene product] [TFactS, TRRUST, DoRothEA confidence D; PMID 11777915]
- Cebpb (CCAAT/enhancer-binding protein beta) induces transcription of [this gene product] [DoRothEA-A, GEREDB, HTRI, HTRIdb, TRRUST, DoRothEA confidence A; PMID 19043455]
- Ctnnb1 induces transcription of [this gene product] [TFactS; PMID 16339534]
- Etv6 represses transcription of [this gene product] [ExTRI, NTNU.Curated; PMID 12960174]
- Fos (Protein c-Fos) induces transcription of [this gene product] [PAZAR, TRRUST, DoRothEA confidence A; PMID 16911523]
- Foxp3 regulates transcription of [this gene product] [HTRIdb; PMID 20554955]
- Ikzf1 represses transcription of [this gene product] [ExTRI, NTNU.Curated; PMID 16873443]
- Mta1 induces transcription of [this gene product] [TRRUST; PMID 11948399]
- Nr1i2 (Nuclear receptor subfamily 1 group I member 2) induces transcription of [this gene product] [TRRUST, DoRothEA confidence D; PMID 16085054]
- Pax3 induces transcription of [this gene product] [ExTRI, RegNetwork, TRED, TRRUST, DoRothEA confidence A; PMID 10871843]
- Pgr induces transcription of [this gene product] [ExTRI, NTNU.Curated, RegNetwork, TRED, DoRothEA confidence D; PMID 21184768]
- Rel induces transcription of [this gene product] [ExTRI, NTNU.Curated, RegNetwork, TRED, DoRothEA confidence D; PMID 11756417]
- Srebf1 (Sterol regulatory element-binding protein 1) represses transcription of [this gene product] [TRRUST, DoRothEA confidence D; PMID 16091421]
- Tcf7 induces transcription of [this gene product] [TFactS; PMID 16339534]
- Transcription factors without a cited paper, each induces transcription of [this gene product]: Nfkb2 [KEGG, RegNetwork, TFactS, TRED, DoRothEA confidence A]
- Binding partners, no direction known: A0A0G2KB42 [BioGRID, HINT, IntAct, Lit-BM-17; PMID 21527247, 21567405]; A0A8I6AHX5 [HPRD, Lit-BM-17; PMID 10949025]; A6HIT0 [HPRD, Lit-BM-17, SPIKE; PMID 11714801, 16189514]; Antxr1 [HPRD, SPIKE; PMID 11574549, 16189514]; Bag1 [HPRD, SPIKE; PMID 10467399, 16189514]; [this gene product] [HINT, HPRD, Lit-BM-17; PMID 15131699, 17337444, 17572662, 19229915, 19726685, 21199865, 21366295, 21639858, 21744457, 22040025, 23340338, 23603658, 23929624, 24215352, 24456288, 24944740, 25313317, 25371206, 26813996, 29149594, 30626284, 31606346, 32961017, 32998881, 33062160, 33523649, 33904752, 35782728, 37560128, 9111042, 9130713, 21856303]; Bcl2l12 [HPRD, SPIKE; PMID 11283018, 16189514]; Cflar [HINT, HPRD, MPPI, SPIKE; PMID 10197438, 9326610, 16189514]; Kitlg [KEGG]; Ppp1ca [HINT, HPRD, Lit-BM-17, SPIKE; PMID 12115603, 17274640, 17145710]; Ppp1cc [Lit-BM-17, SPIKE; PMID 17274640, 17145710]; Psen1 [HPRD, SPIKE; PMID 10446169, 16189514]; Psen2 [HPRD, Lit-BM-17, SPIKE; PMID 10446169, 16189514]; Rtn1 [HPRD, SPIKE; PMID 11126360, 16189514]; Rtn4 [HPRD, SPIKE; PMID 11126360, 16189514]; Tp53bp2 [DIP, DOMINO, HINT, Lit-BM-17; PMID 18719108, 21900206]

Target: Bcl2l1
Identifier: E9PU78